MapMan bin: RNA processing > organelle machinery > ribonuclease activities > endoribonuclease (MNU)
Species: Daucus carota
Database: MapMan bin assignment (PLAZA 5.0)
Identifier: 16.11.1.7
Parent bin: RNA processing > organelle machinery > ribonuclease activities

Genes assigned to this bin (2):
- DCAR_001416
- DCAR_014352
